# Pinene, camphor and geraniol degradation - Gallibacterium salpingitidis
KEGG pathway gss00907
Organism: Gallibacterium salpingitidis (Prokaryotes > Bacteria > other Gammaproteobacteria > Gallibacterium)
Genes are placed on KEGG's reference pathway by orthology. The organism may not use every step.
Class: Metabolism > Metabolism of terpenoids and polyketides

## Reactions
7-Methyl-3-oxo-6-octenoyl-CoA => 5-Methylhex-4-enoyl-CoA. 7-Methyl-3-oxo-6-octenoyl-CoA + CoA <=> 5-Methylhex-4-enoyl-CoA + Acetyl-CoA (R08091, EC 2.3.1.16). Catalysed by acetyl-CoA acyltransferase: NYR30_10315.
(2E)-5-Methylhexa-2,4-dienoyl-CoA => 3-Hydroxy-5-methylhex-4-enoyl-CoA. (2E)-5-Methylhexa-2,4-dienoyl-CoA + H2O <=> 3-Hydroxy-5-methylhex-4-enoyl-CoA (R08093, EC 4.2.1.17). Catalysed by 3-hydroxyacyl-CoA dehydrogenase / enoyl-CoA hydratase / 3-hydroxybutyryl-CoA epimerase: NYR30_10320.
3-Hydroxy-5-methylhex-4-enoyl-CoA => 5-Methyl-3-oxo-4-hexenoyl-CoA. 3-Hydroxy-5-methylhex-4-enoyl-CoA + NAD+ <=> 5-Methyl-3-oxo-4-hexenoyl-CoA + NADH + H+ (R08094, EC 1.1.1.35). Catalysed by 3-hydroxyacyl-CoA dehydrogenase / enoyl-CoA hydratase / 3-hydroxybutyryl-CoA epimerase: NYR30_10320.
5-Methyl-3-oxo-4-hexenoyl-CoA => 3-Methylcrotonyl-CoA. 5-Methyl-3-oxo-4-hexenoyl-CoA + CoA <=> 3-Methylcrotonyl-CoA + Acetyl-CoA (R08095, EC 2.3.1.16). Catalysed by acetyl-CoA acyltransferase: NYR30_10315.
cis-2-Methyl-5-isopropylhexa-2,5-dienoyl-CoA => 3-Hydroxy-2,6-dimethyl-5-methylene-heptanoyl-CoA. cis-2-Methyl-5-isopropylhexa-2,5-dienoyl-CoA + H2O <=> 3-Hydroxy-2,6-dimethyl-5-methylene-heptanoyl-CoA (R06411, EC 4.2.1.17). Catalysed by 3-hydroxyacyl-CoA dehydrogenase / enoyl-CoA hydratase / 3-hydroxybutyryl-CoA epimerase: NYR30_10320.
trans-2-Methyl-5-isopropylhexa-2,5-dienoyl-CoA => 3-Hydroxy-2,6-dimethyl-5-methylene-heptanoyl-CoA. trans-2-Methyl-5-isopropylhexa-2,5-dienoyl-CoA + H2O <=> 3-Hydroxy-2,6-dimethyl-5-methylene-heptanoyl-CoA (R06412, EC 4.2.1.17). Catalysed by 3-hydroxyacyl-CoA dehydrogenase / enoyl-CoA hydratase / 3-hydroxybutyryl-CoA epimerase: NYR30_10320.
